Hypericibacter-adhaerens (paromita98/RECONSTRUCTION-OF-GENOME-SCALE-METABOLIC-MODEL): fluoroacetate degradation
Organism: Hypericibacter adhaerens
3 reactions and 1 gene.

1. Chloroacetic acid halidohydrolase (rxn03599_c0), EC 3.8.1.3
   H2O + Chloroacetic acid <=> H+ + Glycolate + Cl-  (cytosol)
   Genes: NZ_CP042582_1_4227861_4226986

2. rxn02050 (rxn02050_c0), EC 3.8.1.3
   H+ + Glycolate + F- <=> H2O + HFA  (cytosol)
   Genes: NZ_CP042582_1_4227861_4226986

3. Haloacetate halidohydrolase (rxn06154_c0), EC 3.8.1.3
   H2O + Haloacetate <=> H+ + Glycolate + Halide  (cytosol)
   Genes: NZ_CP042582_1_4227861_4226986